# DNA damage response > homologous recombination repair (HR) > DNA resection MRE11-RAD50-NBS1 (MRN) complex > component RAD50

Organism: Erigeron canadensis
Source: MapMan bin assignment (PLAZA 5.0)

Genes assigned to this bin (1):
- ECA233G4939

Identifier: 14.3.3.2
Parent bin: DNA damage response > homologous recombination repair (HR) > DNA resection MRE11-RAD50-NBS1 (MRN) complex
